Acetyl-CoA biosynthesis in Agrococcus jejuensis

Class: Metabolic intermediate biosynthesis. Proteins placed by automatic annotation (unreviewed entries).

Sub-pathway: acetyl-CoA from acetate
Step 1 of 2: acetate kinase (EC 2.7.2.1). Genes: ackA (SAMN04489720_2333, A0A1G8F520)
  acetate + ATP = acetyl phosphate + ADP [RHEA:11352]
Step 2 of 2: phosphate acetyltransferase (EC 2.3.1.8). Genes: SAMN04489720_2332 (A0A1G8F4W7)
  acetyl-CoA + phosphate = acetyl phosphate + CoA [RHEA:19521]
